Oxidative phosphorylation in Fasciolopsis buskii

Class: Energy metabolism. Proteins placed by automatic annotation (unreviewed entries).

Member: cytochrome-c oxidase (EC 7.1.1.9). Genes: COI (A0A2H4RAA1)
  4 Fe(II)-[cytochrome c] + O2 + 8 H(+)(in) = 4 Fe(III)-[cytochrome c] + 2 H2O + 4 H(+)(out) [RHEA:11436]
Other members. Genes: FBUS_08906 (A0A8E0VJ78)
